One subsystem of EMBL GEMs Streptomyces tsukubensis F601, a genome-scale metabolic model of Streptomyces tsukubensis F601: 3 reactions and 2 genes.
The model file names no subsystems; reactions are grouped by the subsystem or pathway that their identifiers have in BiGG, VMH, KEGG or MetaCyc, so a group may be only a fragment of its pathway.

- D-Galactarate [extracellular space] + H+ [extracellular space] <=> D-Galactarate [cytosol] + H+ [cytosol]. D-galactarte transport via proton symport, reversible, encoded by WP_077964333.1.
- D-Glucarate [extracellular space] + H+ [extracellular space] <=> D-Glucarate [cytosol] + H+ [cytosol]. D-glucarate transport via proton symport, reversible, encoded by WP_077964333.1.
- 3-(3-hydroxy-phenyl)propionate [extracellular space] + H+ [extracellular space] <=> 3-(3-hydroxy-phenyl)propionate [cytosol] + H+ [cytosol]. 3-(3-hydroxyphenyl)propionate transport via proton symport, reversible, encoded by WP_077967847.1.

Genes: WP_077964333.1, WP_077967847.1

Subsystem: Putative Transporters